# OPUNC04G09190 targets (part 2 of 7)

Organism: Oryza punctata
Source: PlantRegMap
Method: promoter scan with the factor's binding motif, no further support

Genes with the motif in their promoter, continued:
OPUNC04G00980, OPUNC06G00160, EPlOPUG00000001452, OPUNC05G09020, OPUNC09G07040, OPUNC12G02900, OPUNC07G03120, OPUNC01G08020, OPUNC10G09810, OPUNC12G12000, OPUNC03G21720, OPUNC03G03860, OPUNC07G05820, OPUNC07G13160, OPUNC06G11580, OPUNC10G10660, EPlOPUG00000003226, OPUNC08G18760, OPUNC02G25360, OPUNC10G12910, OPUNC04G04860, OPUNC02G32160, OPUNC06G24680, OPUNC02G10930, OPUNC03G32800,
OPUNC04G26620, OPUNC09G06370, OPUNC12G16230, OPUNC08G10670, OPUNC01G08160, OPUNC04G16720, OPUNC10G07980, OPUNC05G17690, OPUNC11G13030, OPUNC08G18390, OPUNC04G20160, OPUNC09G01790, OPUNC09G17760, OPUNC07G01670, OPUNC02G30380, OPUNC05G11260, OPUNC01G36350, OPUNC03G29340, OPUNC02G03490, OPUNC04G24690, OPUNC01G21550, OPUNC06G01510, OPUNC04G14020, OPUNC09G07280, OPUNC01G10880,
OPUNC10G08810, OPUNC01G13750, OPUNC06G12060, OPUNC03G13800, OPUNC05G02400, OPUNC04G08540, EPlOPUG00000000045, OPUNC02G06520, OPUNC10G09320, OPUNC02G27940, OPUNC08G01160, OPUNC04G00630, OPUNC02G16370, OPUNC01G09950, OPUNC11G17510, OPUNC01G10960, OPUNC06G09330, OPUNC01G33710, OPUNC04G25080, OPUNC09G16300, OPUNC12G05080, OPUNC02G04500, OPUNC10G01400, OPUNC08G20540, OPUNC11G11760,
OPUNC06G02170, OPUNC05G00220, OPUNC03G28530, OPUNC06G07540, OPUNC05G17900, OPUNC11G17470, OPUNC05G11660, OPUNC09G07570, OPUNC04G00540, OPUNC04G23050, OPUNC06G03330, OPUNC06G20000, OPUNC04G21410, OPUNC07G17360, OPUNC06G24220, OPUNC04G12190, OPUNC11G12440, OPUNC02G34290, OPUNC01G26720, OPUNC02G27710, OPUNC04G05470, OPUNC03G05280, OPUNC09G13170, OPUNC05G05900, OPUNC07G12950,
OPUNC03G01600, OPUNC06G16210, OPUNC12G15330, OPUNC08G05090, OPUNC03G15870, OPUNC12G07670, OPUNC12G13460, OPUNC01G23500, OPUNC03G01970, OPUNC06G20440, OPUNC08G17090, OPUNC03G16650, OPUNC08G09600, OPUNC01G33110, OPUNC08G10040, OPUNC02G20640, OPUNC09G17110, OPUNC01G03890, OPUNC05G24920, OPUNC07G18390, OPUNC07G13430, OPUNC02G08390, OPUNC03G32880, OPUNC03G29900, OPUNC12G15430,
OPUNC04G15300, OPUNC10G16210, OPUNC07G23290, OPUNC02G18150, EPlOPUG00000000598, OPUNC07G13810, OPUNC01G19030, OPUNC04G10470, OPUNC08G20050, OPUNC07G20940, OPUNC02G18390, OPUNC09G16170, OPUNC07G21560, OPUNC10G04620, OPUNC09G17150, OPUNC01G01530, OPUNC02G16910, EPlOPUG00000001103, OPUNC12G01080, OPUNC11G06620, EPlOPUG00000000863, OPUNC02G20480, OPUNC02G32020, OPUNC07G22640, OPUNC07G09110,
OPUNC01G39260, OPUNC07G18140, MLO, OPUNC04G18220, OPUNC08G04370, OPUNC03G13260, OPUNC02G21250, OPUNC12G03260, OPUNC10G18070, OPUNC01G10410, OPUNC03G26170, OPUNC03G17150, OPUNC05G01120, OPUNC07G07780, OPUNC02G03720, OPUNC12G11840, OPUNC10G04350, OPUNC04G12050, OPUNC01G09740, OPUNC06G21990, OPUNC04G21520, OPUNC07G18800, OPUNC01G23200, OPUNC04G05640, OPUNC06G08880,
OPUNC03G23190, OPUNC11G03140, EPlOPUG00000000104, OPUNC04G13930, OPUNC11G13770, OPUNC07G23740, OPUNC07G25830, OPUNC02G19000, OPUNC03G18200, OPUNC02G16330, OPUNC12G05380, OPUNC11G10410, OPUNC09G02030, OPUNC01G09380, OPUNC09G07560, OPUNC06G21330, OPUNC01G38400, OPUNC02G31180, OPUNC02G20510, OPUNC02G32830, OPUNC08G20230, OPUNC03G09410, OPUNC03G36240, OPUNC09G04570, OPUNC02G06440,
OPUNC03G02890, OPUNC07G12450, OPUNC01G01520, OPUNC07G17880, OPUNC06G08920, OPUNC03G36630, OPUNC06G06380, OPUNC03G15260, OPUNC01G03550, OPUNC01G27090, EPlOPUG00000004623, OPUNC02G01340, OPUNC09G06900, OPUNC04G14510, OPUNC05G03250, OPUNC04G00410, OPUNC07G09330, OPUNC03G02820, OPUNC10G11660, OPUNC03G19130, OPUNC04G15570, OPUNC04G04560, OPUNC01G35190, OPUNC11G08630, OPUNC12G13890,
OPUNC04G07710, OPUNC09G08710, OPUNC06G25850, OPUNC06G08600, OPUNC12G12050, OPUNC03G09780, OPUNC09G09440, OPUNC01G07400, OPUNC07G24730, OPUNC02G01240, OPUNC02G32680, OPUNC11G04520, OPUNC03G28050, OPUNC03G15300, OPUNC01G41250, OPUNC01G11840, OPUNC01G19860, OPUNC08G20450, OPUNC07G24670, OPUNC06G23150, OPUNC07G03620, OPUNC12G15700, OPUNC09G17980, OPUNC04G11720, OPUNC12G09000,
OPUNC05G14750, OPUNC08G16490, OPUNC01G09760, OPUNC02G19740, OPUNC09G06040, OPUNC01G22240, OPUNC03G30100, OPUNC05G07900, OPUNC08G13430, OPUNC01G27410, OPUNC02G04730, OPUNC08G03170, OPUNC09G01860, OPUNC06G05170, OPUNC10G13980, OPUNC12G03900, OPUNC01G24660, OPUNC03G23980, OPUNC01G38560, OPUNC02G05630, OPUNC02G15380, OPUNC03G10380, OPUNC11G12110, OPUNC09G14840, OPUNC06G04340,
OPUNC06G02340, OPUNC09G17670, OPUNC05G22730, OPUNC03G00750, OPUNC09G00130, OPUNC01G34600, OPUNC01G15150, OPUNC01G33290, OPUNC06G07670, OPUNC04G06290, OPUNC05G07240, OPUNC07G17530, OPUNC10G06320, EPlOPUG00000002072, OPUNC02G07810, OPUNC11G03060, OPUNC02G02880, OPUNC07G01600, OPUNC05G24120, OPUNC03G33730, OPUNC12G03830, OPUNC05G17090, OPUNC02G31710, OPUNC07G04650, EPlOPUG00000002706,
OPUNC02G04830, OPUNC02G35420, OPUNC02G13590, OPUNC04G07980, OPUNC02G01560, OPUNC09G00860, OPUNC06G21240, OPUNC03G04700, OPUNC08G20580, OPUNC01G20030, EPlOPUG00000001483, OPUNC06G14660, OPUNC10G11580, OPUNC07G02590, OPUNC04G07070, OPUNC01G42070, OPUNC05G17670, EPlOPUG00000004666, OPUNC10G12180, OPUNC01G42770, OPUNC03G36830, OPUNC01G30150, OPUNC06G04250, OPUNC03G35800, OPUNC01G05900,
OPUNC02G23300, OPUNC01G35620, OPUNC05G23170, OPUNC05G25650, OPUNC11G09520, OPUNC02G27140, OPUNC01G19550, OPUNC09G10060, OPUNC09G00370, OPUNC02G16170, OPUNC06G16300, OPUNC05G16290, OPUNC01G20880, OPUNC07G02730, OPUNC12G03390, OPUNC03G34250, OPUNC05G07400, OPUNC07G02870, OPUNC04G15830, OPUNC05G04990, OPUNC04G09690, OPUNC09G01900, OPUNC11G09660, OPUNC09G11600, OPUNC04G02100,
OPUNC11G17880, OPUNC11G02210, EPlOPUG00000004273, OPUNC05G08070, OPUNC08G16020, OPUNC06G02350, OPUNC07G07170, OPUNC09G11590, OPUNC07G20740, OPUNC01G31260, OPUNC07G20100, OPUNC02G23010, OPUNC11G14000, OPUNC05G09340, OPUNC05G19980, OPUNC11G03040, OPUNC04G17340, OPUNC07G11750, OPUNC01G33770, OPUNC01G29210, OPUNC02G27750, OPUNC12G17840, OPUNC02G31230, OPUNC07G03370, OPUNC03G28070,
OPUNC08G06890, OPUNC02G06500, OPUNC09G16570, OPUNC03G13370, OPUNC01G44340, OPUNC06G08850, OPUNC09G09880, OPUNC04G12770, OPUNC05G10250, OPUNC12G05170, OPUNC05G12110, OPUNC12G03990, EPlOPUG00000000619, OPUNC10G16260, OPUNC09G02190, OPUNC04G27810, OPUNC02G06610, OPUNC08G13560, OPUNC09G09850, OPUNC08G12030, OPUNC01G19180, OPUNC01G04780, OPUNC09G04350, OPUNC03G01670, OPUNC01G04470,
OPUNC01G40850, OPUNC04G24870, OPUNC06G11730, OPUNC04G13280, OPUNC10G12490, OPUNC03G19270, OPUNC06G06680, OPUNC08G21020, OPUNC04G15840, OPUNC01G01010, EPlOPUG00000003638, EPlOPUG00000002920, OPUNC01G06730, OPUNC09G12850, OPUNC03G38170, OPUNC03G29120, OPUNC03G29150, OPUNC03G30970, OPUNC05G04750, OPUNC03G36890, OPUNC08G15650, OPUNC02G30440, OPUNC02G08730, OPUNC04G04400, OPUNC10G00820,
OPUNC06G22800, OPUNC08G13240, OPUNC02G16830, OPUNC03G04250, OPUNC09G12320, OPUNC01G31100, OPUNC05G14260, OPUNC04G17200, OPUNC03G02240, OPUNC04G22520, OPUNC05G10670, OPUNC09G18550, OPUNC07G14470, OPUNC10G07230, OPUNC01G36370, OPUNC01G15500, OPUNC04G07020, OPUNC01G36440, OPUNC01G02040, OPUNC05G13080, OPUNC10G14170, OPUNC01G19940, OPUNC02G14130, OPUNC02G12830, OPUNC01G17090,
OPUNC02G24310, OPUNC12G02780, OPUNC09G17340, OPUNC05G23600, OPUNC05G11000, OPUNC10G10460, OPUNC01G11030, OPUNC03G35710, OPUNC03G38200, OPUNC04G13320, OPUNC05G14060, OPUNC10G08530, OPUNC05G05730, OPUNC10G11060, OPUNC01G03270, OPUNC12G12390, OPUNC12G00770, OPUNC02G28780, OPUNC09G15360, OPUNC03G33800, OPUNC03G06100, EPlOPUG00000000003, OPUNC01G15940, OPUNC03G33080, OPUNC09G10040,
OPUNC09G06380, OPUNC04G19810, OPUNC08G08080, OPUNC08G15470, OPUNC11G19410, OPUNC05G08550, OPUNC01G06270, OPUNC07G03800, OPUNC06G03030, OPUNC07G06270, OPUNC01G40490, OPUNC10G06590, OPUNC03G38710, OPUNC03G29800, OPUNC07G22380, OPUNC04G22380, OPUNC07G00260, OPUNC01G19890, OPUNC08G08200, OPUNC10G09150, OPUNC03G34370, OPUNC12G16110, OPUNC03G37400, OPUNC10G12890, OPUNC06G15680,
OPUNC03G18430, OPUNC03G23360, OPUNC06G02890, EPlOPUG00000001549, OPUNC03G36780, OPUNC03G22460, OPUNC07G22280, OPUNC02G26420, OPUNC07G01710, OPUNC01G04920, OPUNC05G02510, OPUNC04G06530, OPUNC01G06630, OPUNC03G20590, OPUNC12G10240, OPUNC02G09380, OPUNC03G05110, OPUNC06G02440, OPUNC09G05090, OPUNC09G18150, OPUNC10G14090, OPUNC03G38340, OPUNC06G24630, OPUNC10G12320, OPUNC06G16420,
OPUNC05G10840, OPUNC01G10920, OPUNC10G07220, OPUNC02G10210, OPUNC01G17990, OPUNC03G33960, OPUNC12G14700, OPUNC01G14460, OPUNC04G10110, OPUNC04G06100, OPUNC05G18780, OPUNC04G15160, OPUNC01G05380, OPUNC11G06110, OPUNC05G02170, OPUNC11G07920, OPUNC02G11360, OPUNC10G16370, EPlOPUG00000003973, OPUNC06G14810, OPUNC06G01290, EPlOPUG00000003096, OPUNC06G21720, OPUNC02G33230, OPUNC06G03150,
OPUNC04G01460, OPUNC07G15180, OPUNC03G33160, OPUNC05G22870, OPUNC07G21200, OPUNC02G18900, OPUNC02G33160, OPUNC11G09870, OPUNC11G17240, OPUNC01G25830, TOP6A, OPUNC05G08220, OPUNC01G03540, OPUNC01G27190, OPUNC03G02450, OPUNC05G23180, OPUNC06G16740, OPUNC03G04810, OPUNC05G22620, OPUNC11G06750, OPUNC06G25540, OPUNC09G06910, OPUNC08G13310, OPUNC03G17660, OPUNC07G20800,
OPUNC09G15600, OPUNC04G19760, OPUNC02G09480, OPUNC01G11620, OPUNC09G07750, OPUNC05G02390, OPUNC02G20650, OPUNC02G35720, OPUNC12G01330, OPUNC07G20110, OPUNC06G19160, OPUNC04G17690, OPUNC01G04350, OPUNC01G19750, OPUNC10G07210, OPUNC08G04240, OPUNC11G06930, OPUNC04G07120, OPUNC12G17220, OPUNC03G02540, OPUNC06G05190, OPUNC02G08580, OPUNC07G08400, OPUNC03G28450, OPUNC10G16940,
OPUNC06G02540, OPUNC07G21880, OPUNC04G19860, OPUNC02G35280, OPUNC05G00400, OPUNC06G01240, OPUNC03G12620, OPUNC09G11790, OPUNC04G26420, OPUNC08G05690, OPUNC10G17160, OPUNC08G13200, OPUNC05G19500, OPUNC02G01290, OPUNC05G11170, OPUNC06G19430, OPUNC10G08350, OPUNC07G25380, OPUNC08G12540, OPUNC05G23110, OPUNC05G10550, OPUNC07G22580, OPUNC02G02980, OPUNC09G06550, OPUNC02G32190,
OPUNC12G07010, OPUNC07G20040, OPUNC07G20540, OPUNC07G19160, OPUNC09G06560, OPUNC03G38470, OPUNC07G22470, OPUNC04G02210, OPUNC06G09380, OPUNC02G23880, OPUNC04G18290, OPUNC03G38430, OPUNC03G28840, EPlOPUG00000001611, OPUNC11G18630, OPUNC02G02140, OPUNC11G12790, OPUNC02G04340, OPUNC01G07610, OPUNC02G10970, OPUNC09G03230, OPUNC04G04480, OPUNC07G13300, OPUNC02G10830, OPUNC08G08180,
OPUNC11G15520, OPUNC06G22720, EPlOPUG00000002602, OPUNC02G34460, OPUNC05G03050, OPUNC05G04700, OPUNC01G00130, OPUNC10G04080, OPUNC07G10350, OPUNC05G01240, OPUNC11G10390, OPUNC01G04320, OPUNC01G05110, OPUNC11G12420, OPUNC05G13220, OPUNC05G08590, OPUNC03G06150, OPUNC09G15650, OPUNC03G27530, OPUNC01G12050, OPUNC05G10130, OPUNC07G01570, OPUNC05G06050, OPUNC11G13330, OPUNC08G17230,
EPlOPUG00000004631, OPUNC11G01770, EPlOPUG00000001888, OPUNC01G04480, OPUNC04G12630, OPUNC03G25400, OPUNC04G13050, OPUNC09G10730, OPUNC03G30710, OPUNC07G22770, OPUNC12G11520, OPUNC04G10990, OPUNC01G25190, OPUNC01G35360, OPUNC05G05950, OPUNC04G25730, OPUNC07G21220, OPUNC09G05920, OPUNC01G35990, OPUNC01G13540, OPUNC10G08060, OPUNC04G07800, EPlOPUG00000004653, OPUNC06G17790, OPUNC07G13450,
OPUNC01G31700, OPUNC01G08890, OPUNC01G26030, OPUNC11G04770, OPUNC07G13910, OPUNC02G13770, OPUNC07G17650, OPUNC04G23690, OPUNC07G13120, OPUNC02G09010, OPUNC08G13410, OPUNC07G12770, OPUNC05G13050, OPUNC02G31660, OPUNC01G25880, OPUNC09G11100, OPUNC10G11360, OPUNC05G09670, OPUNC03G32210, OPUNC09G16620, OPUNC01G05690, OPUNC06G13680, OPUNC01G07770, OPUNC06G15750, OPUNC06G08070,
OPUNC03G11950, OPUNC12G12800, PURA, OPUNC06G25900, OPUNC04G28340, OPUNC02G26320, OPUNC05G09770, OPUNC03G34780, OPUNC03G00820, OPUNC10G14070, OPUNC03G12710, OPUNC02G11310, OPUNC07G22660, OPUNC09G06990, OPUNC05G00910, OPUNC01G05590, OPUNC09G04260, OPUNC02G00410, OPUNC07G20130, OPUNC11G19190, OPUNC10G17200, OPUNC06G19070, OPUNC05G14810, OPUNC05G00100, OPUNC02G22010,
OPUNC06G01870, OPUNC05G05790, OPUNC05G24240, OPUNC07G13750, OPUNC01G10370, OPUNC03G27000, OPUNC06G15100, OPUNC12G12180, OPUNC04G07810, OPUNC10G09590, OPUNC01G41310, OPUNC04G06090, OPUNC04G00760, OPUNC04G11070, OPUNC04G03960, OPUNC03G06980, OPUNC07G13410, OPUNC02G00030, OPUNC03G02720, OPUNC08G16870, OPUNC01G15550, OPUNC04G15120, OPUNC07G22780, OPUNC04G14670, OPUNC03G24830,
OPUNC02G28390, OPUNC08G20670, OPUNC07G19360, OPUNC10G07420, OPUNC07G12970, OPUNC11G11230, OPUNC03G16050, OPUNC06G00090, OPUNC06G11180, OPUNC08G01410, OPUNC01G06040, OPUNC10G12720, OPUNC01G32350, OPUNC01G08780, OPUNC09G01400, OPUNC03G09000, OPUNC07G04320, MED4, OPUNC08G03030, OPUNC11G16070, OPUNC01G13860, OPUNC04G14350, OPUNC01G18980, OPUNC01G01680, OPUNC12G01070,
OPUNC12G15870, OPUNC11G11600, OPUNC03G06290, OPUNC01G22530, OPUNC11G03330, OPUNC03G22400, OPUNC01G38240, EPlOPUG00000001659, OPUNC03G26600, OPUNC01G05730, EPlOPUG00000000891, OPUNC12G06700, OPUNC06G10690, OPUNC06G22490, OPUNC11G19360, OPUNC03G03490, OPUNC06G09300, OPUNC02G34980, OPUNC12G04070, EPlOPUG00000004833, OPUNC11G10320, OPUNC04G16570, OPUNC03G37560, OPUNC09G16360, OPUNC11G04140,
OPUNC11G05990, OPUNC07G19510, OPUNC07G21370, OPUNC08G00900, EPlOPUG00000003044, OPUNC05G14180, OPUNC08G13050, OPUNC04G13940, OPUNC01G21560, OPUNC05G16340, OPUNC04G17190, OPUNC01G30630, OPUNC05G17430, OPUNC07G18470, OPUNC01G11770, OPUNC07G20140, OPUNC04G11440, OPUNC01G05330, OPUNC01G37910, OPUNC08G13980, OPUNC03G09620, OPUNC07G09680, OPUNC08G12990, OPUNC09G10590, OPUNC10G11740,
OPUNC03G18610, OPUNC05G14570, OPUNC06G23790, OPUNC02G13240, OPUNC02G00610, OPUNC05G18500, OPUNC10G02090, OPUNC01G11590, OPUNC05G00850, OPUNC09G11400, OPUNC03G18350, OPUNC02G14920, OPUNC05G05360, OPUNC04G05240, OPUNC04G03910, OPUNC12G14670, OPUNC01G38580, OPUNC03G19210, OPUNC07G07490, OPUNC08G12520, EPlOPUG00000001303, OPUNC11G02620, OPUNC04G04810, EPlOPUG00000001758, OPUNC01G06030,
OPUNC11G18470, OPUNC11G13400, OPUNC07G07400, OPUNC07G21610, OPUNC12G07380, OPUNC07G00530, EPlOPUG00000001868, OPUNC11G15930, OPUNC10G12360, OPUNC06G24070, OPUNC05G23540, OPUNC01G06980, EPlOPUG00000001238, OPUNC09G13310, OPUNC08G11740, OPUNC10G17460, OPUNC05G14300, OPUNC01G05390, OPUNC04G23780, OPUNC05G12050, OPUNC04G22160, OPUNC02G33430, OPUNC05G05530, OPUNC03G34960, EPlOPUG00000003514,
OPUNC05G23140, OPUNC11G19850, OPUNC08G07730, OPUNC04G12720, OPUNC04G18140, OPUNC01G15380, OPUNC09G14890, OPUNC11G05200, OPUNC10G00870, OPUNC05G14910, OPUNC11G07640, OPUNC04G00310, OPUNC06G15580, EPlOPUG00000004656, EPlOPUG00000002394, OPUNC06G17020, OPUNC01G21370, OPUNC08G18830, OPUNC07G24600, OPUNC11G05280, OPUNC06G09080, OPUNC05G14820, OPUNC06G23850, OPUNC09G04940, OPUNC08G10680,
OPUNC11G12170, OPUNC10G09290, OPUNC06G13970, OPUNC12G02990, OPUNC02G32550, OPUNC12G00370, OPUNC07G08010, OPUNC09G12540, OPUNC05G25680, OPUNC11G04560, OPUNC04G06400, OPUNC06G14690, OPUNC11G01080, OPUNC03G27980, OPUNC03G19540, OPUNC03G28280, OPUNC02G08920, OPUNC09G15000, OPUNC01G04360, OPUNC07G20970, OPUNC03G33260, OPUNC01G10300, OPUNC08G03360, OPUNC09G18460, OPUNC08G21270,
OPUNC02G18460, OPUNC07G18890, OPUNC08G05920, OPUNC08G13830, OPUNC12G09630, OPUNC04G00400, OPUNC05G13060, OPUNC02G03780, OPUNC03G26540, OPUNC01G29430, OPUNC02G00780, EPlOPUG00000004662, OPUNC12G13570, OPUNC10G12930, OPUNC01G14510, OPUNC09G12630, EPlOPUG00000004000, OPUNC01G07990, OPUNC01G29460, OPUNC03G31910, OPUNC04G23090, OPUNC03G18580, OPUNC11G11290, OPUNC04G12740, OPUNC09G07400,
OPUNC11G07080, OPUNC05G24500, OPUNC03G04920, OPUNC04G16560, OPUNC01G04410, OPUNC01G07680, OPUNC05G04410, OPUNC08G21460, OPUNC11G00440, OPUNC01G40620, OPUNC02G27280, OPUNC06G10750, OPUNC10G17220, OPUNC05G04490, OPUNC03G36150, OPUNC04G11110, OPUNC12G06730, OPUNC01G09190, OPUNC12G01600, EPlOPUG00000004617, OPUNC08G15340, OPUNC08G17780, OPUNC08G20330, OPUNC11G14610, OPUNC07G15240,
OPUNC02G02070, OPUNC01G41730, OPUNC07G23050, OPUNC09G02940, EPlOPUG00000002129, OPUNC05G00490, OPUNC08G02840, OPUNC08G13270, OPUNC02G07410, OPUNC05G21410, OPUNC04G11490, OPUNC04G07080, OPUNC01G12830, OPUNC10G07640, OPUNC03G27780, OPUNC12G05400, OPUNC03G11630, OPUNC09G16090, OPUNC09G09070, OPUNC06G05470, OPUNC03G25560, OPUNC02G01120, OPUNC02G06160, OPUNC11G06100, OPUNC02G28090,
OPUNC03G31740, OPUNC05G00700, OPUNC09G09680, OPUNC04G15000, OPUNC01G20570, OPUNC05G06490, OPUNC05G24580, OPUNC07G25860, OPUNC01G34220, OPUNC05G07710, OPUNC12G16450, OPUNC03G12550, OPUNC06G09600, OPUNC12G16140, OPUNC10G07650, OPUNC10G11860, OPUNC03G33480, OPUNC12G07420, OPUNC06G06790, OPUNC06G16680, OPUNC06G01610, OPUNC04G05860, OPUNC05G12970, OPUNC10G10480, OPUNC02G29880,
OPUNC01G40520, OPUNC06G15290, OPUNC02G15050, OPUNC09G17960, OPUNC03G19030, OPUNC01G16760, OPUNC07G20020, OPUNC04G15080, OPUNC12G17060, OPUNC11G17800, OPUNC05G03420, OPUNC11G00950, OPUNC04G00520, OPUNC03G17430, OPUNC08G12060, OPUNC12G13860, OPUNC11G13140, OPUNC03G20240, OPUNC05G17010, OPUNC06G07820, OPUNC10G12590, OPUNC05G20560, OPUNC04G23620, OPUNC03G05770, OPUNC09G02540,
OPUNC03G22240, OPUNC06G00650, OPUNC03G29630, OPUNC04G10250, OPUNC03G18940, OPUNC02G28760, OPUNC09G02510, OPUNC06G18430, OPUNC07G13830, OPUNC03G23650, OPUNC08G13100, OPUNC07G08640, OPUNC06G19530, OPUNC05G11330, OPUNC02G22990, OPUNC08G04400, OPUNC06G01390, OPUNC08G11380, OPUNC04G16130, OPUNC04G13800, OPUNC08G04590, OPUNC02G11520, OPUNC03G37910, OPUNC10G02340, OPUNC11G11470,
OPUNC02G05450, OPUNC08G09560, OPUNC07G00800, OPUNC12G01630, OPUNC06G20580, OPUNC07G01650, OPUNC04G19530, OPUNC08G21320, OPUNC03G34400, OPUNC08G09960, OPUNC07G17320, OPUNC03G24770, OPUNC04G12840, OPUNC01G00330, OPUNC12G16620, OPUNC02G19670, OPUNC05G07220, OPUNC09G01850, OPUNC03G26520, OPUNC12G11790, OPUNC03G07500, OPUNC10G05180, OPUNC03G16360, OPUNC07G10010, OPUNC01G36710,
OPUNC01G04190, OPUNC04G14040, OPUNC07G17180, OPUNC09G07100, OPUNC03G00880, OPUNC02G33090, OPUNC05G09220, OPUNC07G25890, EPlOPUG00000001246, OPUNC12G09460, OPUNC01G08750, OPUNC06G14150, OPUNC04G08980, OPUNC01G43900, OPUNC02G15680, OPUNC11G05570, OPUNC02G18100, EPlOPUG00000002376, OPUNC10G13780, OPUNC03G20550, OPUNC01G36080, OPUNC08G21800, OPUNC12G13830, OPUNC06G21270, OPUNC02G09260,
OPUNC06G05060, OPUNC06G22740, OPUNC02G00590, OPUNC02G22190, OPUNC01G26920, OPUNC05G09470, OPUNC04G08170, OPUNC05G20200, OPUNC08G16640, OPUNC02G35710, OPUNC05G13810, OPUNC01G26020, OPUNC02G07090, OPUNC05G17610, OPUNC03G14080, OPUNC08G02260, OPUNC03G12690, OPUNC06G16430, OPUNC10G18240, OPUNC07G03920, OPUNC07G20330, OPUNC03G04510, OPUNC07G14540, EPlOPUG00000000675, OPUNC09G01250,
EPlOPUG00000002869, EPlOPUG00000004748, OPUNC06G21660, OPUNC06G23160, OPUNC08G14820, OPUNC03G02200, OPUNC04G15210, OPUNC08G20210, OPUNC03G03450, OPUNC04G17280, OPUNC10G17780, OPUNC04G24310, OPUNC01G34700, OPUNC09G02400, OPUNC03G31120, OPUNC01G05430, OPUNC08G02530, OPUNC04G18040, OPUNC03G12220, OPUNC08G11420, OPUNC05G25280, OPUNC12G16320, OPUNC03G31410, OPUNC02G05850, OPUNC02G10850,
OPUNC02G31590, OPUNC07G20710, OPUNC01G31600, OPUNC10G10840, OPUNC01G13910, OPUNC03G26560, OPUNC06G19060, OPUNC03G04340, OPUNC03G13090, OPUNC02G11820, OPUNC08G19600, OPUNC03G01430, OPUNC08G18570, OPUNC10G02850, OPUNC04G07790, OPUNC05G14330, OPUNC09G13910, OPUNC04G11240, OPUNC05G18180, OPUNC03G16920, OPUNC03G33750, OPUNC07G17490, OPUNC10G11910, OPUNC07G00040, OPUNC11G10780,
OPUNC03G35400, OPUNC12G15920, OPUNC04G26200, EPlOPUG00000000930, OPUNC06G07830, OPUNC11G08360, OPUNC10G13710, OPUNC02G11410, OPUNC01G17040, OPUNC05G10890, OPUNC01G14710, OPUNC10G10580, OPUNC12G02490, OPUNC01G29320, OPUNC07G23250, OPUNC05G21590, EPlOPUG00000004061, OPUNC01G40790, OPUNC01G39110, OPUNC06G04770, OPUNC11G02930, OPUNC07G07000, OPUNC12G16840, OPUNC04G27280, OPUNC08G16790,
OPUNC05G06560, OPUNC01G15260, OPUNC11G15770, OPUNC02G18920, OPUNC05G19350, OPUNC04G27750, OPUNC12G13380, OPUNC01G01570, OPUNC06G18720, OPUNC06G24660, OPUNC05G18360, OPUNC10G10390, OPUNC03G17330, OPUNC02G33030, OPUNC01G06150, OPUNC10G16200, OPUNC03G31350, OPUNC06G13700, OPUNC01G36280, OPUNC03G18840, OPUNC09G07270, OPUNC05G12880, OPUNC08G12230, OPUNC04G19940, OPUNC12G01480,
OPUNC05G13000, OPUNC03G37190, OPUNC07G19250, OPUNC09G18360, OPUNC05G21710, OPUNC01G30950, OPUNC10G00780, OPUNC08G01860, OPUNC08G15560, OPUNC02G20230, OPUNC08G16540, COQ5, OPUNC09G13270, OPUNC07G08800, OPUNC02G32250, OPUNC05G16980, OPUNC03G31840, OPUNC05G00090, OPUNC02G35190, OPUNC02G23660, OPUNC12G09760, OPUNC10G07090, OPUNC01G20580, OPUNC06G24780, OPUNC02G25900,
OPUNC08G20220, OPUNC12G02510, OPUNC11G19770, EPlOPUG00000004649, OPUNC01G21080, OPUNC03G36380, OPUNC01G23880, OPUNC12G07550, OPUNC09G18260, OPUNC01G08660, OPUNC07G05180, OPUNC10G10440, OPUNC02G09890, OPUNC01G02060, OPUNC03G37770, EPlOPUG00000005046, OPUNC02G01620, OPUNC03G16340, EPlOPUG00000003358, OPUNC04G26790, OPUNC03G06030, OPUNC01G36300, OPUNC10G15510, OPUNC05G03610, OPUNC01G40130,
OPUNC05G01540, OPUNC12G14410, EPlOPUG00000003048, OPUNC02G26850, OPUNC01G09440, OPUNC08G16130, OPUNC04G08790, OPUNC11G12670, OPUNC11G16690, OPUNC07G19870, OPUNC01G28020, OPUNC08G15200, OPUNC09G00030, EPlOPUG00000002999, OPUNC03G11550, EPlOPUG00000003300, OPUNC01G05960, OPUNC01G24120, OPUNC03G11130, OPUNC08G00960, OPUNC11G00750, OPUNC12G17420, OPUNC01G23130, OPUNC03G25140, OPUNC03G25180,
OPUNC02G19990, OPUNC08G01120, EPlOPUG00000004650, OPUNC02G22340, OPUNC03G31860, OPUNC04G08350, OPUNC01G35790, OPUNC07G05190, OPUNC07G18700, OPUNC07G21620, OPUNC03G00370, OPUNC01G31940, OPUNC04G07150, OPUNC08G07840, OPUNC05G05210, OPUNC03G28340, OPUNC01G37560, OPUNC01G24580, OPUNC04G17300, OPUNC02G18890, OPUNC05G21220, OPUNC01G30160, OPUNC06G24370, OPUNC03G01740, OPUNC05G11490,
OPUNC03G29460, OPUNC01G18140, OPUNC04G16640, OPUNC04G10710, OPUNC07G16850, OPUNC09G12510, OPUNC11G00350, OPUNC06G20630, OPUNC02G15010, OPUNC10G10730, OPUNC10G03650, OPUNC06G20420, OPUNC09G12210, OPUNC08G15530, OPUNC03G38850, OPUNC03G00780, OPUNC02G00010, OPUNC01G05530, OPUNC03G09630, OPUNC03G21050, OPUNC04G21200, OPUNC03G01060, OPUNC07G00810, OPUNC02G33320, OPUNC12G13090,
OPUNC02G32040, OPUNC06G12540, OPUNC01G13740, OPUNC05G16210, OPUNC05G11320, OPUNC01G15450, OPUNC08G06610, OPUNC08G05160, OPUNC05G20810, OPUNC07G06930, OPUNC06G11200, OPUNC02G09240, OPUNC01G03740, OPUNC06G07490, OPUNC11G15570, OPUNC04G16360, OPUNC01G06200, OPUNC06G06470, OPUNC10G13390, OPUNC05G11040, OPUNC03G33510, OPUNC08G18320, OPUNC07G07500, OPUNC03G15540, OPUNC01G06050,
OPUNC02G20610, OPUNC03G26620, OPUNC12G04360, OPUNC06G15620, OPUNC07G12410, OPUNC11G06350, OPUNC09G11680, OPUNC06G16540, OPUNC03G33460, OPUNC08G10300, OPUNC01G31900, OPUNC03G37850, OPUNC02G00510, OPUNC10G03050, OPUNC08G18650, OPUNC03G14780, OPUNC04G16120, OPUNC08G18350, OPUNC11G15890, OPUNC05G20140, OPUNC08G00160, OPUNC07G22610, OPUNC07G21080, OPUNC12G03180, OPUNC04G24040,
OPUNC09G01950, OPUNC02G32540, OPUNC11G00960, OPUNC09G17780, OPUNC02G21470, OPUNC12G11530, OPUNC03G16900, OPUNC01G15650, OPUNC09G08420, OPUNC02G05770, OPUNC04G16600, OPUNC06G15540, OPUNC04G23600, OPUNC03G19350, OPUNC05G21120, OPUNC11G07680, OPUNC07G15130, OPUNC01G22880, OPUNC06G09910, OPUNC06G14000, OPUNC01G39490, OPUNC12G05000, EPlOPUG00000004128, OPUNC03G09540, OPUNC02G35460,
OPUNC02G32390, OPUNC02G00540, OPUNC09G18270, OPUNC05G22470, OPUNC03G33920, OPUNC06G03400, OPUNC11G19160, OPUNC07G03320, OPUNC12G16000, OPUNC10G05320, OPUNC03G34430, OPUNC04G18170, EPlOPUG00000000654, OPUNC01G33540, OP_Ba0089L24.47, OPUNC04G21970, OPUNC06G17210, OPUNC07G12620, EPlOPUG00000002987, OPUNC10G13620, OPUNC02G18750, OPUNC09G07000, OPUNC09G07900, OPUNC05G14410, OPUNC01G34790,
OPUNC04G09950, OPUNC04G26080, OPUNC03G00500, OPUNC11G13160, OPUNC07G00870, OPUNC11G14130, OPUNC01G13370, OPUNC10G05980, OPUNC01G25000, OPUNC03G03910, OPUNC01G31250, OPUNC05G00640, OPUNC02G08690, OPUNC03G07990, OPUNC09G00580, OPUNC01G36450, OPUNC04G17060, OPUNC10G12050, OPUNC09G17410, OPUNC03G26820, OPUNC10G08700, OPUNC01G10790, OPUNC01G10330, OPUNC08G07600, OPUNC02G16120,
OPUNC02G17460, OPUNC05G05500, OPUNC12G12690, OPUNC01G19440, OPUNC04G22120, OPUNC11G07760, OPUNC03G12000, OPUNC04G27590, OPUNC06G02600, OPUNC01G08730, OPUNC09G11970, OPUNC09G16000, OPUNC03G01140, OPUNC07G08430, OPUNC08G02180, OPUNC05G12930, OPUNC08G00640, OPUNC04G06860, OPUNC02G04920, OPUNC03G33390, OPUNC06G24830, OPUNC01G35060, OPUNC08G07590, OPUNC03G07030, OPUNC01G06890,
OPUNC09G07230, OPUNC05G21170, OPUNC03G29490, OPUNC08G15550, OPUNC04G07300, OPUNC07G04820, OPUNC10G15960, OPUNC07G20310, OPUNC04G04890, OPUNC09G15420, OPUNC02G33690, OPUNC05G09990, OPUNC02G34560, OPUNC04G06880, OPUNC03G22750, OPUNC05G24950, EPlOPUG00000005047, OPUNC11G02640, OPUNC07G11990, OPUNC09G06100, OPUNC05G04890, OPUNC03G15720, OPUNC08G10640, OPUNC02G18630, EPlOPUG00000001717,
OPUNC06G04530, OPUNC01G42580, OPUNC06G06280, OPUNC08G00970, OPUNC02G34940, OPUNC12G05180, OPUNC06G03680, OPUNC08G19460, OPUNC05G04010, OPUNC04G02680, OPUNC05G20220, OPUNC09G17290, OPUNC03G05860, OPUNC01G17250, OPUNC07G01960, OPUNC03G08450, OPUNC08G03530, OPUNC03G13970, OPUNC09G06720, OPUNC10G03710, OPUNC05G06240, OPUNC01G13150, OPUNC07G02070, OPUNC02G17660, OPUNC12G08940,
OPUNC09G08960, OPUNC07G12580, OPUNC02G06690, OPUNC03G21920, OPUNC10G15710, OPUNC12G13170, OPUNC02G01890, OPUNC01G25810, OPUNC01G19480, OPUNC01G10140, OPUNC05G12600, OPUNC04G26270, OPUNC02G26600, OPUNC09G18160, OPUNC08G13280, OPUNC01G16820, OPUNC03G28230, OPUNC02G20530, OPUNC06G01970, OPUNC12G17210, OPUNC12G14450, OPUNC11G03920, OPUNC09G06780, OPUNC03G37150, OPUNC05G00610,
OPUNC12G15510, OPUNC08G12620, OPUNC08G08680, OPUNC02G26350, OPUNC08G04600, OPUNC07G18420, OPUNC03G32680, OPUNC09G01720, OPUNC09G16390, OPUNC12G15820, OPUNC02G27040, OPUNC03G18150, OPUNC11G14920, OPUNC03G34270, OPUNC12G18370, EPlOPUG00000003634, OPUNC02G09740, OPUNC12G09610, OPUNC03G28370, OPUNC06G06130, OPUNC04G18690, OPUNC03G05570, OPUNC07G20880, OPUNC06G21940, OPUNC06G09040,
OPUNC02G35660, OPUNC07G11160, OPUNC11G16580, OPUNC09G02650, OPUNC03G36310, OPUNC12G02010, OPUNC05G06700, OPUNC12G07900, OPUNC08G21900, OPUNC04G16080, OPUNC12G14320, OPUNC09G14080, OPUNC02G09170, OPUNC07G22900, OPUNC12G07090, OPUNC07G05800, OPUNC02G29920, OPUNC02G30810, OPUNC01G08560, OPUNC04G10230, OPUNC12G05290, EPlOPUG00000001140, OPUNC08G10350, OPUNC03G37430, OPUNC03G17070,
OPUNC06G15720, OPUNC10G07990, OPUNC10G15580, OPUNC03G00910, OPUNC04G15870, OPUNC06G00980, EPlOPUG00000001676, OPUNC03G22200, OPUNC12G07960, OPUNC03G16100, OPUNC03G06480, OPUNC05G23980, OPUNC11G01230, OPUNC06G15900, OPUNC12G10600, OPUNC07G10090, OPUNC09G13300, OPUNC01G28690, OPUNC09G02890, OPUNC06G04330, OPUNC07G06010, OPUNC02G03530, OPUNC10G06250, OPUNC11G12050, OPUNC03G04420,
OPUNC09G06830, OPUNC11G04220, EPlOPUG00000000992, OPUNC10G02310, OPUNC01G31310, OPUNC07G07440, OPUNC04G22970, OPUNC03G12520, OPUNC10G08260, OPUNC11G13040, OPUNC02G09900, OPUNC03G29320, OPUNC07G07080, OPUNC06G11690, OPUNC11G17040, OPUNC12G18380, OPUNC05G01980, OPUNC11G10430, OPUNC03G15000, OPUNC11G01900, EPlOPUG00000003237, OPUNC03G25420, OPUNC01G06210, EPlOPUG00000004260, OPUNC05G08660,
OPUNC03G06610, OPUNC03G10530, OPUNC12G16040, OPUNC02G21240, OPUNC01G33080, OPUNC05G17210, OPUNC02G17830, OPUNC09G08290, OPUNC08G18600, OPUNC04G14090, OPUNC08G15210, OPUNC04G19160, OPUNC06G03360, OPUNC07G24930, OPUNC10G10170, EPlOPUG00000000005, OPUNC09G10870, OPUNC03G16660, OPUNC04G22080, OPUNC03G34940, OPUNC03G03370, OPUNC11G07870, OPUNC03G34470, OPUNC06G01460, OPUNC02G02160,
OPUNC02G10870, OPUNC06G05650, OPUNC07G01980, OPUNC11G17540, OPUNC10G09460, OPUNC11G10180, OPUNC01G14560, OPUNC08G09900, OPUNC09G13750, OPUNC03G33710, OPUNC06G01360, OPUNC06G07590, OPUNC06G19270, OPUNC10G16380, OPUNC04G14740, OPUNC09G01290, OPUNC08G21610, OPUNC03G36360, OPUNC01G37390, OPUNC02G07100, OPUNC06G05910, OPUNC05G17870, OPUNC01G41230, OPUNC04G22320, OPUNC04G27470,
OPUNC02G29720, OPUNC07G11530, OPUNC01G21680, OPUNC06G07720, OPUNC05G14070, OPUNC06G12340, OPUNC07G03030, OPUNC02G05970, OPUNC04G10610, OPUNC04G11150, OPUNC02G01170, OPUNC07G06580, OPUNC09G12820, OPUNC09G05230, OPUNC02G00880, OPUNC02G04090, OPUNC07G13620, OPUNC06G15860, OPUNC12G11730, OPUNC08G02580, OPUNC04G02580, OPUNC07G08420, OPUNC08G13640, OPUNC05G01480, OPUNC03G20430,
OPUNC02G01450, OPUNC03G26180, OPUNC04G03380, OPUNC12G06220, OPUNC03G01580, OPUNC12G15880, OPUNC07G02670, OPUNC03G37040, OPUNC07G07940, OPUNC07G20470, OPUNC06G21740, OPUNC07G12810, OPUNC09G16350, OPUNC03G10690, OPUNC10G18350, OPUNC01G25610, OPUNC08G21340, OPUNC06G01480, OPUNC11G02760, OPUNC02G18650, OPUNC09G11060, OPUNC05G01140, OPUNC05G06550, OPUNC08G19190, OPUNC01G14810,
OPUNC01G28370, OPUNC03G00990, OPUNC05G18850, OPUNC05G24250, OPUNC05G01290, OPUNC12G06870, OPUNC03G18640, OPUNC02G29260, OPUNC03G27860, OPUNC08G03650, OPUNC12G02070, OPUNC07G04590, OPUNC08G21980, OPUNC10G16270, OPUNC10G10980, OPUNC08G12270, OPUNC04G10910, OPUNC12G10010, OPUNC10G17850, OPUNC07G11670, OPUNC03G24760, EPlOPUG00000001996, OPUNC01G32380, OPUNC01G10530, OPUNC02G28340,
OPUNC03G27950, OPUNC05G01650, EPlOPUG00000000242, OPUNC11G03280, OPUNC02G04260, OPUNC04G08440, OPUNC07G19880, OPUNC08G04500, OPUNC12G17930, OPUNC03G38150, OPUNC08G02090, OPUNC06G20830, OPUNC12G13210, OPUNC05G04770, OPUNC06G12210, OPUNC07G01550, OPUNC10G11980, OPUNC01G13610, OPUNC04G12700, OPUNC03G05910, OPUNC02G27950, OPUNC06G16460, OPUNC05G03190, OPUNC01G11040, OPUNC07G23660,
OPUNC04G17460, OPUNC11G04900, OPUNC01G32800, OPUNC07G11070, OPUNC03G03260, OPUNC08G15720, OPUNC01G41850, EPlOPUG00000004385, OPUNC08G11140, OPUNC02G18240, OPUNC02G30880, OPUNC03G36490, OPUNC01G35660, OPUNC01G06840, OPUNC02G19220, OPUNC06G22590, OPUNC10G08560, OPUNC11G01110, OPUNC02G20350, OPUNC03G34990, OPUNC03G30750, OPUNC09G09920, OPUNC11G13370, OPUNC10G15450, OPUNC01G15370,
OPUNC09G17820, OPUNC09G06290, OPUNC03G38830, OPUNC10G12230, OPUNC12G00820, OPUNC08G12790, OPUNC02G29790, OPUNC11G15270, OPUNC06G22050, OPUNC06G01080, OPUNC06G07010, OPUNC01G22440, OPUNC07G25370, OPUNC06G12920, OPUNC06G13910, OPUNC12G12870, OPUNC01G17500, OPUNC02G27130, OPUNC07G14860, OPUNC07G17150, OPUNC03G27620, OPUNC04G03040, OPUNC06G00490, OPUNC10G12700, OPUNC06G25880,
OPUNC08G11180, OPUNC01G14030, OPUNC02G32270, OPUNC02G01700, OPUNC07G15450, OPUNC10G03770, OPUNC01G04490, OPUNC04G19070, OPUNC05G16150, OPUNC10G12800, OPUNC01G01070, OPUNC05G23150, OPUNC09G05100, OPUNC02G01420, OPUNC09G02490, OPUNC09G03840, OPUNC08G04250, OPUNC07G16910, EPlOPUG00000002912, OPUNC03G22760, OPUNC12G05210, OPUNC02G12880, OPUNC06G05250, OPUNC03G28510, OPUNC05G25010,
OPUNC07G15740, OPUNC11G09590, OPUNC03G14440, OPUNC08G15700, OPUNC09G06360, OPUNC02G32440, OPUNC07G00940, OPUNC04G24360, OPUNC02G02240, OPUNC02G02870, OPUNC01G13550, OPUNC02G02370, OPUNC01G40070, OPUNC09G08250, OPUNC03G37130, OPUNC10G09440, OPUNC03G06880, OPUNC10G10970, OPUNC06G10260, OPUNC04G06510, OPUNC07G22270, OPUNC08G02780, OPUNC03G05850, EPlOPUG00000002025, OPUNC03G29110,
OPUNC10G07150, OPUNC06G00710, OPUNC03G24700, OPUNC03G06350, OPUNC04G23930, OPUNC01G03420, OPUNC07G25200, OPUNC08G18920, OPUNC06G19630, OPUNC07G11980, OPUNC05G20490, OPUNC06G16190, OPUNC02G06100, OPUNC01G31730, OPUNC11G12380, OPUNC02G12190, OPUNC10G14250, OPUNC05G11440, OPUNC04G18910, OPUNC02G16490, OPUNC02G15850, OPUNC06G12150, OPUNC06G17230, OPUNC03G35920, OPUNC11G12980,
OPUNC11G13710, OPUNC01G44390, OPUNC02G13690, OPUNC01G12620, OPUNC01G41370, OPUNC06G05280, OPUNC06G22410, OPUNC01G12570, OPUNC05G12410, OPUNC02G20620, OPUNC03G13200, EPlOPUG00000002729, OPUNC06G24570, OPUNC04G22210, OPUNC06G21220, OPUNC06G15520, OPUNC03G04090, OPUNC10G01740, OPUNC03G01350, OPUNC02G09830, EPlOPUG00000004655, OPUNC01G01420, EPlOPUG00000003114, OPUNC03G24980, OPUNC11G05130
